Arachidonic acid metabolism - Bos javanicus (banteng)
KEGG pathway bjv00590
Organism: Bos javanicus (banteng) (Eukaryotes > Animals > Mammals > Artiodactyla)
Genes are placed on KEGG's reference pathway by orthology. The organism may not use every step.
Only part of this genome's gene assignments is listed here.
Class: Metabolism > Lipid metabolism

[Reactions]
  Phosphatidylcholine <=> Arachidonate. Phosphatidylcholine + H2O <=> 1-Acyl-sn-glycero-3-phosphocholine + Arachidonate (R01317, EC 3.1.1.4). Catalysed by secretory phospholipase A2: 133234317; phospholipase B1, membrane-associated: PLB1 (133257282); cytosolic phospholipase A2: PLA2G4A (133228110), PLA2G4B (133256098), PLA2G4E (133256099), PLA2G4D (133256108), PLA2G4F (133256109); calcium-independent phospholipase A2: PLA2G6 (133248378).
  Arachidonate => Prostaglandin G2. Arachidonate + 2 Oxygen <=> Prostaglandin G2 (R01590, EC 1.14.99.1). Catalysed by prostaglandin-endoperoxide synthase 1: PTGS1 (133257503); prostaglandin-endoperoxide synthase 2: PTGS2 (133228103).
  Prostaglandin G2 => Prostaglandin H2. Prostaglandin H2 + Acceptor + H2O <=> Prostaglandin G2 + Reduced acceptor (R00073, EC 1.14.99.1). Catalysed by prostaglandin-endoperoxide synthase 1: PTGS1; prostaglandin-endoperoxide synthase 2: PTGS2.
  Prostaglandin F2alpha => 15-Keto-prostaglandin F2alpha. Prostaglandin F2alpha + NAD+ <=> 15-Keto-prostaglandin F2alpha + NADH + H+ (R02683, EC 1.1.1.141). Catalysed by 15-hydroxyprostaglandin dehydrogenase (NAD): HPGD (133252406).
  Prostaglandin E2 => (5Z,13E)-11alpha-Hydroxy-9,15-dioxoprost-5,13-dienoate. Prostaglandin E2 + NAD+ <=> (5Z,13E)-11alpha-Hydroxy-9,15-dioxoprost-5,13-dienoate + NADH + H+ (R02580, EC 1.1.1.141). Catalysed by 15-hydroxyprostaglandin dehydrogenase (NAD): HPGD.
  Prostaglandin H2 <=> Prostaglandin D2 (R02266, EC 5.3.99.2). Catalysed by prostaglandin-H2 D-isomerase / glutathione transferase: HPGDS (133249355).
  Prostaglandin H2 <=> Thromboxane A2 (R02268, EC 5.3.99.5). Catalysed by thromboxane-A synthase: TBXAS1 (133246492).
  Arachidonate => 15(S)-HPETE. Arachidonate + Oxygen <=> 15(S)-HPETE (R01593, EC 1.13.11.33). Catalysed by arachidonate 15-lipoxygenase: 133232022; arachidonate 15-lipoxygenase (second type) / 8-lipoxygenase (S-type): ALOX15B (133231376).
  Arachidonate => 5(S)-HPETE. Arachidonate + Oxygen <=> 5(S)-HPETE (R01595, EC 1.13.11.34). Catalysed by arachidonate 5-lipoxygenase: ALOX5 (133240601).
  5(S)-HPETE => Leukotriene A4. 5(S)-HPETE <=> Leukotriene A4 + H2O (R03058, EC 1.13.11.34). Catalysed by arachidonate 5-lipoxygenase: ALOX5.
  Leukotriene A4 => Leukotriene B4. Leukotriene A4 + H2O <=> Leukotriene B4 (R03057, EC 3.3.2.6). Catalysed by leukotriene-A4 hydrolase: LTA4H (133247763).
  Leukotriene C4 => Leukotriene D4. Leukotriene C4 + H2O <=> Leukotriene D4 + L-Glutamate (R09875, EC 3.4.19.14). Catalysed by gamma-glutamyltranspeptidase / glutathione hydrolase / leukotriene-C4 hydrolase: GGT5 (133229160), 133229161.
  Arachidonate => 12(S)-HPETE. Arachidonate + Oxygen <=> 12(S)-HPETE (R01596, EC 1.13.11.31). Catalysed by arachidonate 12-lipoxygenase: ALOX12 (133232021).
  Arachidonate => 12(R)-HPETE. Arachidonate + Oxygen <=> 12(R)-HPETE (R07038, EC 1.13.11.-). Catalysed by arachidonate 12-lipoxygenase (R-type): ALOX12B (133231375).
  Arachidonate => 20-HETE. Arachidonate + [Reduced NADPH---hemoprotein reductase] + Oxygen <=> 20-HETE + [Oxidized NADPH---hemoprotein reductase] + H2O (R07041, EC 1.14.14.80). Catalysed by long-chain fatty acid omega-monooxygenase: 133249277.
  Arachidonate => 19(S)-HETE. Arachidonate + [Reduced NADPH---hemoprotein reductase] + Oxygen <=> 19(S)-HETE + [Oxidized NADPH---hemoprotein reductase] + H2O (R07046, EC 1.14.14.80, 1.14.14.-). Catalysed by cytochrome P450 family 2 subfamily E1: 133239610; long-chain fatty acid omega-monooxygenase: 133249277.
  14,15-EET => 14,15-DHET. 14,15-EET + H2O <=> 14,15-DHET (R07108, EC 3.3.2.10). Catalysed by soluble epoxide hydrolase / lipid-phosphate phosphatase: EPHX2 (133252909).
  11,12-EET => 11,12-DHET. 11,12-EET + H2O <=> 11,12-DHET (R07109, EC 3.3.2.10). Catalysed by soluble epoxide hydrolase / lipid-phosphate phosphatase: EPHX2.
  8,9-EET => 8,9-DHET. 8,9-EET + H2O <=> 8,9-DHET (R07110, EC 3.3.2.10). Catalysed by soluble epoxide hydrolase / lipid-phosphate phosphatase: EPHX2.
  5,6-EET => 5,6-DHET. 5,6-EET + H2O <=> 5,6-DHET (R07111, EC 3.3.2.10). Catalysed by soluble epoxide hydrolase / lipid-phosphate phosphatase: EPHX2.
  Arachidonate => 8(S)-HPETE. Arachidonate + Oxygen <=> 8(S)-HPETE (R07053, EC 1.13.11.-). Catalysed by arachidonate 15-lipoxygenase (second type) / 8-lipoxygenase (S-type): ALOX15B.
